# RNA degradation - Paraoerskovia sediminicola
KEGG pathway psek03018
Organism: Paraoerskovia sediminicola (Prokaryotes > Bacteria > Actinomycetota > Paraoerskovia)
Derived from the reference map by orthology, which does not show that the pathway is active here.
Class: Genetic Information Processing > Folding, sorting and degradation

## Genes
* GCM125_24180: hypothetical protein [K08300; EC 3.1.26.12]
* eno_1 (GCM125_12440): enolase [K01689; EC 4.2.1.11]
* eno_2 (GCM125_20530): enolase [K01689; EC 4.2.1.11]
* GCM125_32060: hypothetical protein [K00962; EC 2.7.7.8]
* GCM125_32070: hypothetical protein [K00962; EC 2.7.7.8]
* GCM125_29470: DNA helicase [K05592; EC 5.6.2.7]
* GCM125_31200: ATP-dependent DNA helicase RecQ [K03654; EC 5.6.2.4]
* GCM125_22510: hypothetical protein [K03628]
* rnj (GCM125_31950): ribonuclease J [K12574; EC 3.1.-.-]
* dnaK (GCM125_17630): chaperone protein DnaK [K04043]
* groE_2 (GCM125_19490): 60 kDa chaperonin [K04077; EC 5.6.1.7]
* ppk (GCM125_08180): polyphosphate kinase [K00937; EC 2.7.4.1]
* pcnA (GCM125_13470): CCA tRNA nucleotidyltransferase [K00970; EC 2.7.7.19]
